AMP biosynthesis via salvage pathway in Chryseolinea soli

Class: Purine metabolism. Proteins placed by automatic annotation (unreviewed entries).

Sub-pathway: AMP from ADP
Step 1 of 1: adenylate kinase (EC 2.7.4.3). Genes: adk (D4L85_06360, A0A385SLC3)
  AMP + ATP = 2 ADP [RHEA:12973]

Sub-pathway: AMP from adenine
Step 1 of 1: adenine phosphoribosyltransferase (EC 2.4.2.7). Genes: apt (D4L85_16805, A0A385SPC5)
  AMP + diphosphate = 5-phospho-alpha-D-ribose 1-diphosphate + adenine [RHEA:16609]
